Pathway: AMPK signaling pathway - Tupaia chinensis (Chinese tree shrew)
KEGG pathway tup04152
Organism: Tupaia chinensis (Chinese tree shrew) (Eukaryotes > Animals > Mammals > Scandentia)
Projected from a reference pathway through KEGG orthologs, so not all of it need apply to this organism.
Class: Environmental Information Processing > Signal transduction

AMP-activated protein kinase (AMPK) is a serine threonine kinase that is highly conserved through evolution. AMPK system acts as a sensor of cellular energy status. It is activated by increases in the cellular AMP:ATP ratio caused by metabolic stresses that either interfere with ATP production (eg, deprivation for glucose or oxygen) or that accelerate ATP consumption (eg, muscle contraction). Several upstream kinases, including liver kinase B1 (LKB1), calcium/calmodulin kinase kinase-beta (CaMKK beta), and TGF-beta-activated kinase-1 (TAK-1), can activate AMPK by phosphorylating a threonine residue on its catalytic alpha-subunit. Once activated, AMPK leads to a concomitant inhibition of energy-consuming biosynthetic pathways, such as protein, fatty acid and glycogen synthesis, and activation of ATP-producing catabolic pathways, such as fatty acid oxidation and glycolysis.

Interactions and regulation (reference wiring, genes placed by orthology)
- Key: -> activation, -| inhibition, => induced expression, =| repressed expression, --- binding, -+- dissociation, ..> indirect effect, -/- lost interaction, ... state change.
- beta-D-Fructose 2,6-bisphosphate -> PFKM/PFKL/PFKP
- beta-D-Fructose 2,6-bisphosphate -| FBP1/FBP2
- HNF4A => G6PC2/G6PC1/G6PC3; PCK2/PCK1
- LEP -> LEPR
- MAP3K7 -> PRKAA2 group (PRKAA2, PRKAA1, PRKAB1, PRKAB2, PRKAG3, PRKAG1, PRKAG2) (phosphorylation)
- PRKAA2 group -| ELAVL1
- PRKAA2 group -> PFKFB1 group (PFKFB1, PFKFB2, PFKFB3, PFKFB4); EEF2K; PPARGC1A; MLYCD; the complex of TSC1 + TSC2 (phosphorylation)
- PRKAA2 group -| CRTC2; GYS1/GYS2; LIPE; HMGCR; ACACB; ACACA; MTOR/RPTOR/AKT1S1; TBC1D1; CFTR (phosphorylation)
- PRKAA2 group -> CD36 (indirect effect)
- PRKAA2 group -| SREBF1 (indirect effect)
- CRTC2 => PCK2/PCK1; PPARGC1A
- EEF2K -| EEF2
- ELAVL1 -> CCND1; CCNA2/CCNA1
- PPARGC1A ... PPARGC1A
- PPARGC1A => SLC2A4
- TBC1D1 -| RAB2A group (RAB2A, RAB8A, RAB10, RAB11B, RAB14)
- RAB2A group -> SLC2A4
- SREBF1 => FASN; ACACA; SCD5/SCD
- the complex of TSC1 + TSC2 -| RHEB
- RHEB -> MTOR/RPTOR/AKT1S1
- MTOR/RPTOR/AKT1S1 -> RPS6KB2/RPS6KB1; PPARG
- MTOR/RPTOR/AKT1S1 -| EIF4EBP1; ULK1
- CREB1 group (CREB1, CREB3, CREB3L2, CREB3L3, CREB3L1, CREB3L4, CREB5, 102468245 [CREB3]) --- CRTC2
- ADIPOQ -> ADIPOR2/ADIPOR1
- ADIPOR2/ADIPOR1 -> Calcium cation (indirect effect)
- Calcium cation -> CAMKK2
- CAMKK2 -> PRKAA2 group (phosphorylation)
- ADRA1A -> PRKAA2 group (indirect effect)
- the complex of STRADA/STRADB + CAB39/CAB39L + STK11 -> PRKAA2 group (phosphorylation)
- NAD+ -> SIRT1
- FOXO1/FOXO3 ... FOXO1/FOXO3
- CIDEA -| PRKAA2 group
- Malonyl-CoA -| CPT1A/CPT1B/CPT1C
- IGF1 -> IGF1R
- IGF1R -> IRS1/IRS4/106735628 [IRS3]
- IRS1/IRS4/106735628 [IRS3] -> PIK3CA group (PIK3CA, PIK3CD, PIK3CB, PIK3R2, PIK3R3, PIK3R1, 106736453 [PIK3CA_B_D])
- PIK3CA group -> Phosphatidylinositol-3,4,5-trisphosphate
- Phosphatidylinositol-3,4,5-trisphosphate -> PDPK1
- PDPK1 -> AKT2/AKT3/AKT1 (phosphorylation)
- AKT2/AKT3/AKT1 -| the complex of TSC1 + TSC2
- INS -> INSR
- INSR -> IRS1/IRS4/106735628 [IRS3]

Genes
- HMGCR (102480274): 3-hydroxy-3-methylglutaryl-CoA reductase [K00021; EC 1.1.1.34]
- SCD5 (102478161): stearoyl-CoA desaturase 5 [K00507; EC 1.14.19.1]
- SCD (102503149): stearoyl-CoA desaturase [K00507; EC 1.14.19.1]
- FASN (102481635): fatty acid synthase [K00665; EC 2.3.1.85]
- GYS1 (102469649): glycogen synthase 1 [K00693; EC 2.4.1.11]
- GYS2 (102472146): glycogen synthase 2 [K00693; EC 2.4.1.11]
- PFKM (102482628): phosphofructokinase, muscle [K00850; EC 2.7.1.11]
- PFKL (102484772): phosphofructokinase, liver type [K00850; EC 2.7.1.11]
- PFKP (102486785): phosphofructokinase, platelet [K00850; EC 2.7.1.11]
- PIK3CA (102483329): phosphatidylinositol 4,5-bisphosphate 3-kinase catalytic subunit alpha isoform [K00922; EC 2.7.1.153]
- PIK3CD (102500530): phosphatidylinositol-4,5-bisphosphate 3-kinase catalytic subunit delta [K00922; EC 2.7.1.153]
- PIK3CB (102502163): phosphatidylinositol-4,5-bisphosphate 3-kinase catalytic subunit beta [K00922; EC 2.7.1.153]
- 106736453: phosphatidylinositol 4,5-bisphosphate 3-kinase catalytic subunit alpha isoform-like [K00922; EC 2.7.1.153]
- G6PC2 (102482686): glucose-6-phosphatase catalytic subunit 2 [K01084; EC 3.1.3.9]
- G6PC1 (102492187): glucose-6-phosphatase catalytic subunit [K01084; EC 3.1.3.9]
- G6PC3 (102502251): glucose-6-phosphatase catalytic subunit 3 [K01084; EC 3.1.3.9]
- PFKFB3 (102500423): 6-phosphofructo-2-kinase/fructose-2,6-biphosphatase 3 [K01103; EC 2.7.1.105, 3.1.3.46]
- MLYCD (102483374): malonyl-CoA decarboxylase [K01578; EC 4.1.1.9]
- PCK2 (102488757): phosphoenolpyruvate carboxykinase 2, mitochondrial [K01596; EC 4.1.1.32]
- PCK1 (102496619): phosphoenolpyruvate carboxykinase 1 [K01596; EC 4.1.1.32]
- ACACB (102480265): acetyl-CoA carboxylase beta [K01946; EC 6.4.1.2, 6.3.4.14, 2.1.3.15]
- PIK3R2 (102469401): phosphoinositide-3-kinase regulatory subunit 2 [K02649]
- PIK3R3 (102484444): phosphoinositide-3-kinase regulatory subunit 3 [K02649]
- PIK3R1 (102484500): phosphoinositide-3-kinase regulatory subunit 1 [K02649]
- EEF2 (102473867): eukaryotic translation elongation factor 2 [K03234]
- PPP2R1B (102477439): protein phosphatase 2 scaffold subunit Abeta [K03456]
- PPP2R1A (102480902): protein phosphatase 2 scaffold subunit Aalpha [K03456]
- FBP1 (102476235): fructose-1,6-bisphosphatase 1 [K03841; EC 3.1.3.11]
- FBP2 (102477918): fructose-bisphosphatase 2 [K03841; EC 3.1.3.11]
- ADRA1A (102485037): adrenoceptor alpha 1A [K04135]
- PPP2R2C (102470174): protein phosphatase 2 regulatory subunit Bgamma [K04354]
- PPP2R2D (102480799): protein phosphatase 2 regulatory subunit Bdelta [K04354]
- PPP2R2B (102485560): protein phosphatase 2 regulatory subunit Bbeta [K04354]
- PPP2R2A (102488546): protein phosphatase 2 regulatory subunit Balpha [K04354]
- PPP2CA (102479161): protein phosphatase 2 catalytic subunit alpha [K04382; EC 3.1.3.16]
- 102487950: serine/threonine-protein phosphatase 2A catalytic subunit alpha isoform-like [K04382; EC 3.1.3.16]
- PPP2CB (102500173): protein phosphatase 2 catalytic subunit beta [K04382; EC 3.1.3.16]
- MAP3K7 (102477331): mitogen-activated protein kinase kinase kinase 7 [K04427; EC 2.7.11.25]
- AKT2 (102472172): AKT serine/threonine kinase 2 [K04456; EC 2.7.11.1]
- AKT3 (102474297): AKT serine/threonine kinase 3 [K04456; EC 2.7.11.1]
- AKT1 (102492771): AKT serine/threonine kinase 1 [K04456; EC 2.7.11.1]
- CCND1 (102490651): cyclin D1 [K04503]
- INS (102481191): insulin [K04526]
- INSR (102469167): insulin receptor [K04527; EC 2.7.10.1]
- RPS6KB2 (102475423): ribosomal protein S6 kinase B2 [K04688; EC 2.7.11.1]
- RPS6KB1 (102493152): ribosomal protein S6 kinase B1 [K04688; EC 2.7.11.1]
- CFTR (102490714): cystic fibrosis transmembrane conductance regulator [K05031; EC 5.6.1.6]
- LEPR (102474634): leptin receptor [K05062]
- IGF1R (102473496): insulin like growth factor 1 receptor [K05087; EC 2.7.10.1]
- LEP (102469400): leptin [K05424]
- IGF1 (102490248): insulin like growth factor 1 [K05459]
- CREB1 (102500092): cAMP responsive element binding protein 1 [K05870]
- CD36 (102480145): CD36 molecule [K06259]
- PDPK1 (102497633): 3-phosphoinositide dependent protein kinase 1 [K06276; EC 2.7.11.1]
- CCNA2 (102475396): cyclin A2 [K06627]
- CCNA1 (102489925): cyclin A1 [K06627]
- LIPE (102477502): lipase E, hormone sensitive type [K07188; EC 3.1.1.79]
- SLC2A4 (102483507): solute carrier family 2 member 4 [K07191]
- SREBF1 (102484139): sterol regulatory element binding transcription factor 1 [K07197]
- PRKAA2 (102491119): protein kinase AMP-activated catalytic subunit alpha 2 [K07198; EC 2.7.11.31]
- PRKAA1 (106735707): protein kinase AMP-activated catalytic subunit alpha 1 [K07198; EC 2.7.11.31]
- PRKAB1 (102471560): protein kinase AMP-activated non-catalytic subunit beta 1 [K07199]
- PRKAB2 (102477154): protein kinase AMP-activated non-catalytic subunit beta 2 [K07199]
- PRKAG3 (102471857): protein kinase AMP-activated non-catalytic subunit gamma 3 [K07200]
- PRKAG1 (102498498): protein kinase AMP-activated non-catalytic subunit gamma 1 [K07200]
- PRKAG2 (102502947): 5'-AMP-activated protein kinase subunit gamma-2 [K07200]
- FOXO1 (102489658): forkhead box O1 [K07201]
- PPARGC1A (102501430): PPARG coactivator 1 alpha [K07202]
- MTOR (102485262): mechanistic target of rapamycin [K07203; EC 2.7.11.1]
- RPTOR (102470795): regulatory associated protein of MTOR complex 1 [K07204]
- EIF4EBP1 (102494657): eukaryotic translation initiation factor 4E binding protein 1 [K07205]
- TSC1 (102483474): tuberous sclerosis 1 [K07206]
- TSC2 (102484276): tuberous sclerosis 2 [K07207]
- RHEB (102502516): Ras homolog enriched in brain [K07208]
- HNF4A (102490011): hepatocyte nuclear factor 4 alpha [K07292]
- ADIPOQ (102500065): adiponectin, C1Q and collagen domain containing [K07296]
- ADIPOR2 (102468839): adiponectin receptor 2 [K07297]
- ADIPOR1 (102472197): adiponectin receptor 1 [K07297]
- STK11 (102502422): serine/threonine kinase 11 [K07298; EC 2.7.11.1]
- CAMKK2 (102493235): calcium/calmodulin dependent protein kinase kinase 2 [K07359; EC 2.7.11.17]
- RAB2A (102477176): RAB2A, member RAS oncogene family [K07877]
- RAB14 (102472540): RAB14, member RAS oncogene family [K07881]
- RAB8A (102481788): RAB8A, member RAS oncogene family [K07901]
- RAB10 (102490994): RAB10, member RAS oncogene family [K07903]
- RAB11B (102500240): RAB11B, member RAS oncogene family [K07905]
- STRADA (102476292): STE20-related kinase adapter protein alpha [K08271]
- CAB39 (102491762): calcium binding protein 39 [K08272]
- CAB39L (102502572): calcium binding protein 39 [K08272]
- EEF2K (102470788): eukaryotic elongation factor 2 kinase [K08292; EC 2.7.11.20]
- PPARG (102495121): peroxisome proliferator activated receptor gamma [K08530]
- CPT1A (102493851): carnitine palmitoyltransferase 1A [K08765; EC 2.3.1.21]
- CREB5 (102487006): cAMP responsive element binding protein 5 [K09047]
- 102468245: cyclic AMP-responsive element-binding protein 3-like [K09048]
- CREB3 (102469074): cAMP responsive element binding protein 3 [K09048]
- CREB3L2 (102471928): cAMP responsive element binding protein 3 like 2 [K09048]
- CREB3L3 (102484102): cAMP responsive element binding protein 3 like 3 [K09048]
- CREB3L1 (102491362): cAMP responsive element binding protein 3 like 1 [K09048]
- CREB3L4 (102494703): cAMP responsive element binding protein 3 like 4 [K09048]
- FOXO3 (102479628): forkhead box O3 [K09408]
- ACACA (102493977): acetyl-CoA carboxylase alpha [K11262; EC 6.4.1.2, 6.3.4.14, 2.1.3.15]
- SIRT1 (102484296): sirtuin 1 [K11411; EC 2.3.1.286]
- PPP2R3B (102478564): protein phosphatase 2 regulatory subunit B''beta [K11583]
- PPP2R3C (102487275): protein phosphatase 2 regulatory subunit B''gamma [K11583]
- PPP2R3A (102502139): protein phosphatase 2 regulatory subunit B''alpha [K11583]
- PPP2R5B (102473395): protein phosphatase 2 regulatory subunit B'beta [K11584]
- PPP2R5A (102482921): protein phosphatase 2 regulatory subunit B'alpha [K11584]
- PPP2R5D (102487526): protein phosphatase 2 regulatory subunit B'delta [K11584]
- PPP2R5C (102490545): protein phosphatase 2 regulatory subunit B'gamma [K11584]
- PPP2R5E (102503025): protein phosphatase 2 regulatory subunit B'epsilon [K11584]
- ELAVL1 (102476644): ELAV-like protein 1 [K13088]
- IRS1 (102496620): insulin receptor substrate 1 [K16172]
- AKT1S1 (102485528): AKT1 substrate 1 [K16184]
- CRTC2 (102481058): CREB regulated transcription coactivator 2 [K16333]
- 106735628: insulin receptor substrate 3 [K17445]
- IRS4 (102489416): insulin receptor substrate 4 [K17446]
- STRADB (102500585): STE20-related kinase adapter protein beta [K17532]
- TBC1D1 (102495320): TBC1 domain family member 1 [K18341]
- PFKFB1 (102492252): 6-phosphofructo-2-kinase/fructose-2,6-biphosphatase 1 [K19028; EC 2.7.1.105, 3.1.3.46]
- PFKFB2 (102490108): 6-phosphofructo-2-kinase/fructose-2,6-biphosphatase 2 [K19029; EC 2.7.1.105, 3.1.3.46]
- PFKFB4 (102503269): 6-phosphofructo-2-kinase/fructose-2,6-biphosphatase 4 [K19030; EC 2.7.1.105, 3.1.3.46]
- CPT1B (102481324): carnitine palmitoyltransferase 1B [K19523; EC 2.3.1.21]
- CPT1C (102486942): carnitine palmitoyltransferase 1C [K19524; EC 2.3.1.21]
- ULK1 (102477255): unc-51 like autophagy activating kinase 1 [K21357; EC 2.7.11.1]
- CIDEA (102479819): cell death activator CIDE-A [K25893]
